Ectoine biosynthesis in Grimontia celer

Class: Amine and polyamine biosynthesis. Proteins placed by automatic annotation (unreviewed entries).

Sub-pathway: L-ectoine from L-aspartate 4-semialdehyde
Step 1 of 3: diaminobutyrate--2-oxoglutarate transaminase (EC 2.6.1.76). Genes: ectB (GCE9029_03651, A0A128F9Z3)
  L-2,4-diaminobutanoate + 2-oxoglutarate = L-aspartate 4-semialdehyde + L-glutamate [RHEA:11160]
Step 2 of 3: diaminobutyrate acetyltransferase (EC 2.3.1.178). Genes: ectA (GCE9029_03650, A0A128F9U1)
  L-2,4-diaminobutanoate + acetyl-CoA = (2S)-4-acetamido-2-aminobutanoate + CoA + H(+) [RHEA:16901]
Step 3 of 3: ectoine synthase (EC 4.2.1.108). Genes: ectC_1 (GCE9029_00315, A0A128ESS3), ectC_2 (GCE9029_01348, A0A128EYY0), ectC_3 (GCE9029_03652, A0A128F8Q3)
  (2S)-4-acetamido-2-aminobutanoate = L-ectoine + H2O [RHEA:17281]
